Pathway: C5-Branched dibasic acid metabolism - Kineobactrum salinum
KEGG pathway kim00660
Organism: Kineobactrum salinum (Prokaryotes > Bacteria > other Gammaproteobacteria > Kineobactrum)
Genes are placed on KEGG's reference pathway by orthology. The organism may not use every step.
Class: Metabolism > Carbohydrate metabolism

Isoleucine biosynthesis, pyruvate => 2-oxobutanoate (module M00535, partly present)
1. Pyruvate => (R)-2-Methylmalate. Reaction R07399. No gene is listed for this step.
2. (R)-2-Methylmalate <=> 2-Methylmaleate. (R)-2-Methylmalate <=> 2-Methylmaleate + H2O (R03896, EC 4.2.1.35). Catalysed by 3-isopropylmalate/(R)-2-methylmalate dehydratase large subunit: leuC (G3T16_19575); 3-isopropylmalate/(R)-2-methylmalate dehydratase small subunit: leuD (G3T16_19580).
3. 2-Methylmaleate <=> D-erythro-3-Methylmalate. 2-Methylmaleate + H2O <=> D-erythro-3-Methylmalate (R03898, EC 4.2.1.35). Catalysed by 3-isopropylmalate/(R)-2-methylmalate dehydratase large subunit: leuC; 3-isopropylmalate/(R)-2-methylmalate dehydratase small subunit: leuD.
4. D-erythro-3-Methylmalate <=> 2-Oxobutanoate. 2-Oxobutanoate + CO2 + NADH + H+ <=> D-erythro-3-Methylmalate + NAD+ (R00994, EC 1.1.1.85). Catalysed by 3-isopropylmalate dehydrogenase: leuB (G3T16_19585).

Further reactions
Pyruvate => (S)-2-Acetolactate. (S)-2-Acetolactate + CO2 <=> 2 Pyruvate (R00226, EC 2.2.1.6). Catalysed by acetolactate synthase I/II/III large subunit: G3T16_05190, G3T16_06560, G3T16_08450, G3T16_14075, G3T16_02515, ilvB (G3T16_03475), G3T16_04485; acetolactate synthase I/III small subunit: ilvN (G3T16_14080).
Itaconate <=> Itaconyl-CoA. ATP + Itaconate + CoA <=> ADP + Orthophosphate + Itaconyl-CoA (R02404, EC 6.2.1.5). Catalysed by succinyl-CoA synthetase alpha subunit: sucD (G3T16_02145); succinyl-CoA synthetase beta subunit: sucC (G3T16_02150).
